Organism: Citrus clementina
Source: MapMan bin assignment (PLAZA 5.0)

Genes assigned to this bin (3):
- LOC18038296 (O-fucosyltransferase 34)
- LOC18044608 (O-fucosyltransferase 3)
- LOC18048379 (O-fucosyltransferase 34)

MapMan bin: Cell wall organisation > pectin > rhamnogalacturonan I > biosynthesis > rhamnosyltransferase
Identifier: 21.3.2.1.1
Parent bin: Cell wall organisation > pectin > rhamnogalacturonan I > biosynthesis
